# maker-scaffold103-augustus-gene-1.20 targets

Organism: Eragrostis tef
Source: PlantRegMap
Method: promoter scan with the factor's binding motif, no further support

Genes with the motif in their promoter (241):
augustus_masked-scaffold1044-abinit-gene-1.9, augustus_masked-scaffold1084-abinit-gene-1.10, augustus_masked-scaffold1173-abinit-gene-0.7, augustus_masked-scaffold12065-abinit-gene-0.0, augustus_masked-scaffold1282-abinit-gene-0.5, augustus_masked-scaffold1462-abinit-gene-0.0, augustus_masked-scaffold1976-abinit-gene-1.9, augustus_masked-scaffold404-abinit-gene-4.11, augustus_masked-scaffold4556-abinit-gene-0.4, augustus_masked-scaffold4557-abinit-gene-1.5, augustus_masked-scaffold5062-abinit-gene-2.0, augustus_masked-scaffold5207-abinit-gene-0.2, augustus_masked-scaffold5475-abinit-gene-0.7, augustus_masked-scaffold6040-abinit-gene-1.2, augustus_masked-scaffold6051-abinit-gene-0.9, augustus_masked-scaffold7349-abinit-gene-0.0, augustus_masked-scaffold8360-abinit-gene-0.5, augustus_masked-scaffold8372-abinit-gene-1.0, augustus_masked-scaffold8934-abinit-gene-2.0, maker-C8384667-augustus-gene-0.2, maker-C8406791-augustus-gene-0.2, maker-scaffold100-snap-gene-1.60, maker-scaffold10107-snap-gene-0.26, maker-scaffold1016-snap-gene-0.23, maker-scaffold1026-snap-gene-0.25,
maker-scaffold1028-augustus-gene-2.36, maker-scaffold1039-snap-gene-0.53, maker-scaffold105-augustus-gene-6.34, maker-scaffold1050-snap-gene-0.50, maker-scaffold1058-augustus-gene-0.8, maker-scaffold1075-snap-gene-0.34, maker-scaffold1135-snap-gene-0.50, maker-scaffold115-snap-gene-0.32, maker-scaffold1152-snap-gene-0.37, maker-scaffold11639-augustus-gene-0.46, maker-scaffold119-snap-gene-1.47, maker-scaffold1228-snap-gene-0.5, maker-scaffold1275-snap-gene-1.37, maker-scaffold13011-augustus-gene-0.12, maker-scaffold1304-augustus-gene-0.36, maker-scaffold1315-augustus-gene-0.25, maker-scaffold13177-augustus-gene-0.37, maker-scaffold13194-augustus-gene-0.27, maker-scaffold1327-augustus-gene-1.39, maker-scaffold1342-snap-gene-0.25, maker-scaffold1344-snap-gene-1.52, maker-scaffold1346-augustus-gene-3.42, maker-scaffold1421-augustus-gene-0.31, maker-scaffold1429-snap-gene-2.51, maker-scaffold143-snap-gene-0.25,
maker-scaffold14408-augustus-gene-0.7, maker-scaffold14489-augustus-gene-0.26, maker-scaffold1476-snap-gene-0.47, maker-scaffold1497-snap-gene-1.22, maker-scaffold14978-augustus-gene-0.2, maker-scaffold1506-augustus-gene-0.17, maker-scaffold15187-snap-gene-0.18, maker-scaffold1559-augustus-gene-0.19, maker-scaffold159-augustus-gene-1.42, maker-scaffold1603-augustus-gene-0.30, maker-scaffold1611-augustus-gene-0.32, maker-scaffold16311-augustus-gene-0.4, maker-scaffold16796-augustus-gene-0.9, maker-scaffold1697-snap-gene-2.52, maker-scaffold1728-snap-gene-1.38, maker-scaffold1739-augustus-gene-0.28, maker-scaffold1757-augustus-gene-1.48, maker-scaffold17692-snap-gene-0.16, maker-scaffold181-snap-gene-3.39, maker-scaffold18165-snap-gene-0.6, maker-scaffold1981-augustus-gene-0.27, maker-scaffold1985-augustus-gene-0.30, maker-scaffold20-augustus-gene-1.41, maker-scaffold202-snap-gene-1.38, maker-scaffold2045-augustus-gene-2.46,
maker-scaffold2045-augustus-gene-3.46, maker-scaffold2070-snap-gene-0.51, maker-scaffold209-augustus-gene-0.28, maker-scaffold2112-augustus-gene-1.34, maker-scaffold21582-snap-gene-0.2, maker-scaffold2177-snap-gene-0.24, maker-scaffold2209-augustus-gene-0.30, maker-scaffold2244-augustus-gene-2.27, maker-scaffold2244-snap-gene-2.43, maker-scaffold2255-augustus-gene-0.8, maker-scaffold2301-augustus-gene-1.48, maker-scaffold231-augustus-gene-0.32, maker-scaffold2318-snap-gene-1.44, maker-scaffold2346-snap-gene-0.0, maker-scaffold2368-augustus-gene-1.45, maker-scaffold2397-snap-gene-2.53, maker-scaffold2411-snap-gene-0.14, maker-scaffold2422-snap-gene-2.48, maker-scaffold2449-augustus-gene-0.37, maker-scaffold2566-augustus-gene-0.32, maker-scaffold2575-snap-gene-0.29, maker-scaffold2583-snap-gene-0.33, maker-scaffold2660-augustus-gene-2.11, maker-scaffold2662-augustus-gene-1.34, maker-scaffold269-augustus-gene-0.38,
maker-scaffold2778-augustus-gene-1.15, maker-scaffold282-augustus-gene-1.32, maker-scaffold2868-snap-gene-0.40, maker-scaffold2868-snap-gene-1.54, maker-scaffold2872-snap-gene-0.13, maker-scaffold2876-augustus-gene-1.28, maker-scaffold2981-snap-gene-2.15, maker-scaffold3050-snap-gene-0.31, maker-scaffold3057-snap-gene-1.25, maker-scaffold3081-augustus-gene-0.27, maker-scaffold3095-augustus-gene-0.21, maker-scaffold3193-snap-gene-0.29, maker-scaffold3280-augustus-gene-1.35, maker-scaffold3293-augustus-gene-0.52, maker-scaffold330-augustus-gene-0.39, maker-scaffold3312-augustus-gene-1.31, maker-scaffold3316-snap-gene-0.40, maker-scaffold3338-augustus-gene-1.22, maker-scaffold3506-augustus-gene-0.31, maker-scaffold3522-snap-gene-1.62, maker-scaffold3524-snap-gene-1.40, maker-scaffold3542-snap-gene-0.29, maker-scaffold3571-augustus-gene-0.21, maker-scaffold3602-snap-gene-0.40, maker-scaffold3651-snap-gene-1.13,
maker-scaffold3677-augustus-gene-0.31, maker-scaffold3737-snap-gene-1.14, maker-scaffold3754-augustus-gene-0.36, maker-scaffold3847-snap-gene-0.15, maker-scaffold3854-snap-gene-0.41, maker-scaffold390-augustus-gene-2.57, maker-scaffold3942-snap-gene-0.35, maker-scaffold3965-snap-gene-0.23, maker-scaffold3984-snap-gene-0.0, maker-scaffold4087-augustus-gene-0.29, maker-scaffold409-snap-gene-2.58, maker-scaffold4100-snap-gene-0.28, maker-scaffold4107-snap-gene-1.28, maker-scaffold4145-augustus-gene-1.19, maker-scaffold4145-snap-gene-1.21, maker-scaffold4163-augustus-gene-1.32, maker-scaffold4175-snap-gene-1.36, maker-scaffold4236-snap-gene-0.8, maker-scaffold4264-augustus-gene-0.27, maker-scaffold4264-snap-gene-1.37, maker-scaffold4349-snap-gene-1.45, maker-scaffold442-augustus-gene-1.38, maker-scaffold4443-augustus-gene-1.21, maker-scaffold4519-snap-gene-1.45, maker-scaffold4546-snap-gene-0.44,
maker-scaffold4552-augustus-gene-1.19, maker-scaffold458-augustus-gene-0.30, maker-scaffold4700-snap-gene-0.16, maker-scaffold4833-augustus-gene-0.18, maker-scaffold4860-augustus-gene-0.29, maker-scaffold4897-snap-gene-0.25, maker-scaffold4926-augustus-gene-0.29, maker-scaffold493-snap-gene-1.44, maker-scaffold4940-snap-gene-0.36, maker-scaffold5006-snap-gene-0.23, maker-scaffold5055-augustus-gene-0.7, maker-scaffold5185-augustus-gene-0.8, maker-scaffold5214-augustus-gene-0.32, maker-scaffold525-augustus-gene-2.27, maker-scaffold5251-augustus-gene-0.10, maker-scaffold5311-augustus-gene-1.26, maker-scaffold5322-snap-gene-1.53, maker-scaffold535-augustus-gene-1.20, maker-scaffold5350-snap-gene-0.56, maker-scaffold5497-augustus-gene-0.16, maker-scaffold5502-snap-gene-0.21, maker-scaffold559-augustus-gene-0.29, maker-scaffold5625-augustus-gene-0.33, maker-scaffold5644-augustus-gene-0.33, maker-scaffold5655-snap-gene-0.42,
maker-scaffold5688-snap-gene-0.8, maker-scaffold582-snap-gene-0.35, maker-scaffold5853-snap-gene-0.18, maker-scaffold5926-snap-gene-1.52, maker-scaffold5929-snap-gene-0.34, maker-scaffold613-snap-gene-0.40, maker-scaffold616-snap-gene-2.60, maker-scaffold6207-snap-gene-0.34, maker-scaffold629-augustus-gene-1.31, maker-scaffold630-augustus-gene-2.39, maker-scaffold6371-snap-gene-0.12, maker-scaffold655-snap-gene-0.32, maker-scaffold6655-augustus-gene-0.15, maker-scaffold6776-augustus-gene-0.22, maker-scaffold688-snap-gene-0.26, maker-scaffold714-snap-gene-1.59, maker-scaffold7156-augustus-gene-0.36, maker-scaffold7156-augustus-gene-0.43, maker-scaffold7400-augustus-gene-0.13, maker-scaffold7431-snap-gene-0.40, maker-scaffold762-augustus-gene-2.36, maker-scaffold7689-augustus-gene-0.51, maker-scaffold7874-augustus-gene-1.25, maker-scaffold7971-augustus-gene-0.18, maker-scaffold803-augustus-gene-1.57,
maker-scaffold8032-snap-gene-1.34, maker-scaffold8069-augustus-gene-0.11, maker-scaffold8077-augustus-gene-1.42, maker-scaffold8108-snap-gene-0.11, maker-scaffold827-snap-gene-1.19, maker-scaffold8332-snap-gene-0.37, maker-scaffold8547-augustus-gene-0.25, maker-scaffold8589-snap-gene-0.20, maker-scaffold8756-augustus-gene-0.12, maker-scaffold8939-augustus-gene-0.18, maker-scaffold8989-snap-gene-0.1, maker-scaffold9219-snap-gene-0.21, maker-scaffold9480-snap-gene-0.28, maker-scaffold9590-snap-gene-0.27, maker-scaffold9653-augustus-gene-0.13, maker-scaffold972-snap-gene-1.26, maker-scaffold972-snap-gene-1.27, maker-scaffold9725-augustus-gene-0.27, snap_masked-C8480515-abinit-gene-0.0, snap_masked-scaffold10777-abinit-gene-0.0, snap_masked-scaffold11114-abinit-gene-0.33, snap_masked-scaffold13239-abinit-gene-0.12, snap_masked-scaffold1508-abinit-gene-0.14, snap_masked-scaffold1585-abinit-gene-1.32, snap_masked-scaffold16502-abinit-gene-0.0,
snap_masked-scaffold1697-abinit-gene-1.25, snap_masked-scaffold2209-abinit-gene-1.20, snap_masked-scaffold2344-abinit-gene-0.16, snap_masked-scaffold2617-abinit-gene-0.36, snap_masked-scaffold2707-abinit-gene-0.17, snap_masked-scaffold3223-abinit-gene-1.40, snap_masked-scaffold3790-abinit-gene-0.13, snap_masked-scaffold4155-abinit-gene-0.6, snap_masked-scaffold4618-abinit-gene-0.3, snap_masked-scaffold5601-abinit-gene-2.13, snap_masked-scaffold6192-abinit-gene-0.14, snap_masked-scaffold6727-abinit-gene-0.10, snap_masked-scaffold8055-abinit-gene-0.15, snap_masked-scaffold8086-abinit-gene-0.13, snap_masked-scaffold9276-abinit-gene-1.14, snap_masked-scaffold9860-abinit-gene-0.18
